UMP biosynthesis via salvage pathway in Lacisediminihabitans profunda

Class: Pyrimidine metabolism. Proteins placed by automatic annotation (unreviewed entries).

Sub-pathway: UMP from uracil
Step 1 of 1: uracil phosphoribosyltransferase (EC 2.4.2.9). Genes: upp (FVP33_01640, A0A5C8UUV4)
  UMP + diphosphate = 5-phospho-alpha-D-ribose 1-diphosphate + uracil [RHEA:13017]
